Sec pathway in Fervidobacterium pennivorans DSM 9078

Genome GCF_000235405.2 (Thermotogota); 7 of 9 orthologous groups present.

- SecA, Preprotein translocase subunit SecA (COG0653): FERPE_RS07995 (WP_014452123.1, 869 aa)
- SecE, Preprotein translocase subunit SecE (COG0690): FERPE_RS05755 (WP_014451712.1, 62 aa)
- SecG, Protein translocase subunit SecG (COG1314): FERPE_RS09435 (WP_014452397.1, 77 aa)
- SecY, Preprotein translocase subunit SecY (COG0201): FERPE_RS06845 (WP_014451908.1, 428 aa)
- Srp, Signal recognition particle GTPase Srp/Ffh (COG0541): FERPE_RS04525 (WP_014451473.1, 434 aa)
- FtsY, Signal recognition particle GTPase FtsY (COG0552): FERPE_RS10035 (WP_014452515.1, 306 aa)
- YidC, Membrane protein insertase Oxa1/YidC/SpoIIIJ (COG0706): FERPE_RS06115 (WP_014451774.1, 448 aa)
Not found in this genome: SecB (COG1952), Oxa1 (COG1422)
